Organism: Oryza longistaminata

Inferred computationally, by protein orthology, from the curated rice pathway; names of forms and residue numbers follow that pathway's proteins.

Steps (the source gives no order; links and order are inferred where one step's product is used by another):

1. FAD+propionyl-CoA->FADH2+Aacrylyl-CoA
FAD + PROP-CoA => FADH2 + acryloyl-CoA
Location: mitochondrial matrix
Enzyme or catalyst: acyl-CoA dehydrogenase, oxidoreductase activity, acting on the CH-CH group of donors (EC 1.3)
Where:
  PROP-CoA = propionyl-CoA(4-)
  acyl-CoA dehydrogenase = any of KN540766.1_FG001, KN541553.1_FG003
Leads to: step 2

2. acrylyl-CoA+H2O->3-hydroxypropionyl-CoA
acryloyl-CoA + H2O => 3-hydroxypropionyl-CoA
Location: mitochondrial matrix
Enzyme or catalyst: KN538798.1_FG017, enoyl-CoA hydratase activity (EC 4.2.1.17)
Where:
  3-hydroxypropionyl-CoA = 3-hydroxypropanoyl-CoA

Participating genes (3): KN538798.1_FG017, KN540766.1_FG001, KN541553.1_FG003

Name of the pathway: Beta-alanine biosynthesis II
Plant Reactome R-OLO-1119445; GO: obsolete beta-alanine biosynthetic process via 3-hydroxypropionate (GO:0033395)

Parent pathway: Amino acid biosynthesis